Nicotinate and nicotinamide metabolism - Nomia melanderi (Alkali bee)
KEGG pathway nmea00760
Organism: Nomia melanderi (Alkali bee) (Eukaryotes > Animals > Insects > Hymenoptera)
Projected from a reference pathway through KEGG orthologs, so not all of it need apply to this organism.
Class: Metabolism > Metabolism of cofactors and vitamins

[Reactions]
- Deamino-NAD+ => NAD+. ATP + Deamino-NAD+ + L-Glutamine + H2O <=> AMP + Diphosphate + NAD+ + L-Glutamate (R00257, EC 6.3.5.1). Catalysed by NAD+ synthase (glutamine-hydrolysing): Nadsyn (116424619).
- Nicotinate D-ribonucleotide <=> Nicotinate. Nicotinate D-ribonucleotide + Diphosphate + ADP + Orthophosphate <=> Nicotinate + 5-Phospho-alpha-D-ribose 1-diphosphate + ATP + H2O + H+ (R01724, EC 6.3.4.21). Catalysed by nicotinate phosphoribosyltransferase: Naprt (116433645).
- Nicotinate D-ribonucleotide => Nicotinate D-ribonucleoside. Nicotinate D-ribonucleotide + H2O <=> Nicotinate D-ribonucleoside + Orthophosphate (R03346, EC 3.1.3.5). Catalysed by 5'-nucleotidase: Nt5b (116431472); 5'-nucleotidase: 116426969.
- Nicotinate D-ribonucleoside <=> Nicotinate. Nicotinate D-ribonucleoside + Orthophosphate <=> Nicotinate + alpha-D-Ribose 1-phosphate + H+ (R02295, EC 2.4.2.1). Catalysed by purine-nucleoside phosphorylase: 116424115.
- Nicotinate D-ribonucleoside => Nicotinate D-ribonucleotide. Nicotinate D-ribonucleotide + ADP <=> Nicotinate D-ribonucleoside + ATP (R03347, EC 2.7.1.173). Catalysed by nicotinamide/nicotinate riboside kinase: Nrk1 (116430188).
- NAD+ => Nicotinamide. NAD+ + H2O <=> Nicotinamide + ADP-ribose (R00102, EC 3.2.2.6). Catalysed by NAD(+) hydrolase SARM1: Sarm (116432159).
- NAD+ => NADP+. ATP + NAD+ <=> ADP + NADP+ (R00104, EC 2.7.1.23). Catalysed by NAD+ kinase: 116427098, 116424721.
- NAD+ => Nicotinamide. NAD+ + Histone N6-acetyl-L-lysine + H2O <=> Nicotinamide + Histone-L-lysine + O-Acetyl-ADP-ribose + H+ (R10633, EC 2.3.1.286). Catalysed by NAD-dependent protein deacetylase sirtuin 1: Sirt1 (116432393); NAD-dependent protein deacetylase sirtuin 2: Sirt2 (116433654); NAD-dependent protein deacetylase/lipoamidase sirtuin 4: Sirt4 (116426803); NAD-dependent protein deacetylase sirtuin 5: 116427007; NAD-dependent protein deacetylase sirtuin 6: Sirt6 (116432194); NAD-dependent protein deacetylase sirtuin 7: Sirt7 (116433033).
- NAD+ => Nicotinamide. NAD+ + Protein N6-acetyl-L-lysine + H2O <=> Nicotinamide + Protein lysine + O-Acetyl-ADP-ribose + H+ (R10634, EC 2.3.1.286). Catalysed by NAD-dependent protein deacetylase sirtuin 1: Sirt1; NAD-dependent protein deacetylase sirtuin 2: Sirt2; NAD-dependent protein deacetylase/lipoamidase sirtuin 4: Sirt4; NAD-dependent protein deacetylase sirtuin 5: 116427007; NAD-dependent protein deacetylase sirtuin 6: Sirt6; NAD-dependent protein deacetylase sirtuin 7: Sirt7.
- Nicotinamide D-ribonucleotide => Nicotinamide-beta-riboside. Nicotinamide D-ribonucleotide + H2O <=> Nicotinamide-beta-riboside + Orthophosphate (R02323, EC 3.1.3.5). Catalysed by 5'-nucleotidase: Nt5b; 5'-nucleotidase: 116426969.
- Nicotinamide-beta-riboside <=> Nicotinamide. Nicotinamide-beta-riboside + Orthophosphate <=> Nicotinamide + alpha-D-Ribose 1-phosphate (R02294, EC 2.4.2.1). Catalysed by purine-nucleoside phosphorylase: 116424115.
- Nicotinamide-beta-riboside => Nicotinamide D-ribonucleotide. ATP + Nicotinamide-beta-riboside <=> ADP + Nicotinamide D-ribonucleotide (R02324, EC 2.7.1.22). Catalysed by nicotinamide/nicotinate riboside kinase: Nrk1.
